Organism: Podarcis muralis. Proteins placed by automatic annotation (unreviewed entries).

Member: 3-hydroxyacyl-[acyl-carrier-protein] dehydratase (EC 4.2.1.59); 3-oxoacyl-[acyl-carrier-protein] reductase (EC 1.1.1.100); beta-ketoacyl-[acyl-carrier-protein] synthase I (EC 2.3.1.41); [acyl-carrier-protein] S-malonyltransferase (EC 2.3.1.39); enoyl-[acyl-carrier-protein] reductase (NADPH, Re-specific) (EC 1.3.1.39); enoyl-[acyl-carrier-protein] reductase (EC 1.3.1.104); oleoyl-[acyl-carrier-protein] hydrolase (EC 3.1.2.14); [acyl-carrier-protein] S-acetyltransferase (EC 2.3.1.38). Genes: FASN (A0A670IB49)
  a (3R)-hydroxyacyl-[ACP] = a (2E)-enoyl-[ACP] + H2O [RHEA:13097]
  (3R)-hydroxydecanoyl-[ACP] = (2E)-decenoyl-[ACP] + H2O [RHEA:41860]
  a (3R)-hydroxyacyl-[ACP] + NADP(+) = a 3-oxoacyl-[ACP] + NADPH + H(+) [RHEA:17397]
  a fatty acyl-[ACP] + malonyl-[ACP] + H(+) = a 3-oxoacyl-[ACP] + holo-[ACP] + CO2 [RHEA:22836]
  holo-[ACP] + malonyl-CoA = malonyl-[ACP] + CoA [RHEA:41792]
  hexanoyl-[ACP] + malonyl-[ACP] + H(+) = 3-oxooctanoyl-[ACP] + holo-[ACP] + CO2 [RHEA:41836]
  octanoyl-[ACP] + malonyl-[ACP] + H(+) = 3-oxodecanoyl-[ACP] + holo-[ACP] + CO2 [RHEA:41852]
  tetradecanoyl-[ACP] + malonyl-[ACP] + H(+) = 3-oxohexadecanoyl-[ACP] + holo-[ACP] + CO2 [RHEA:41900]
  dodecanoyl-[ACP] + malonyl-[ACP] + H(+) = 3-oxotetradecanoyl-[ACP] + holo-[ACP] + CO2 [RHEA:41884]
  decanoyl-[ACP] + malonyl-[ACP] + H(+) = 3-oxododecanoyl-[ACP] + holo-[ACP] + CO2 [RHEA:41868]
  butanoyl-[ACP] + malonyl-[ACP] + H(+) = 3-oxohexanoyl-[ACP] + holo-[ACP] + CO2 [RHEA:41820]
  a 2,3-saturated acyl-[ACP] + NADP(+) = a (2E)-enoyl-[ACP] + NADPH + H(+) [RHEA:22564]
  (3R)-hydroxyhexadecanoyl-[ACP] = (2E)-hexadecenoyl-[ACP] + H2O [RHEA:41908]
  3-oxooctanoyl-[ACP] + NADPH + H(+) = (3R)-hydroxyoctanoyl-[ACP] + NADP(+) [RHEA:41840]
  (3R)-hydroxytetradecanoyl-[ACP] = (2E)-tetradecenoyl-[ACP] + H2O [RHEA:41892]
  (3R)-hydroxyoctanoyl-[ACP] = (2E)-octenoyl-[ACP] + H2O [RHEA:41844]
  3-oxobutanoyl-[ACP] + NADPH + H(+) = (3R)-hydroxybutanoyl-[ACP] + NADP(+) [RHEA:41804]
  (3R)-hydroxyhexanoyl-[ACP] = (2E)-hexenoyl-[ACP] + H2O [RHEA:41828]
  3-oxodecanoyl-[ACP] + NADPH + H(+) = (3R)-hydroxydecanoyl-[ACP] + NADP(+) [RHEA:41856]
  (3R)-hydroxybutanoyl-[ACP] = (2E)-butenoyl-[ACP] + H2O [RHEA:41808]
  (2E)-butenoyl-[ACP] + NADPH + H(+) = butanoyl-[ACP] + NADP(+) [RHEA:41812]
  3-oxohexadecanoyl-[ACP] + NADPH + H(+) = (3R)-hydroxyhexadecanoyl-[ACP] + NADP(+) [RHEA:41904]
  3-oxohexanoyl-[ACP] + NADPH + H(+) = (3R)-hydroxyhexanoyl-[ACP] + NADP(+) [RHEA:41824]
  hexadecanoyl-[ACP] + malonyl-[ACP] + H(+) = 3-oxooctadecanoyl-[ACP] + holo-[ACP] + CO2 [RHEA:41916]
  (3R)-hydroxydodecanoyl-[ACP] = (2E)-dodecenoyl-[ACP] + H2O [RHEA:41876]
  3-oxooctadecanoyl-[ACP] + NADPH + H(+) = (3R)-hydroxyoctadecanoyl-[ACP] + NADP(+) [RHEA:41920]
  (2E)-decenoyl-[ACP] + NADPH + H(+) = decanoyl-[ACP] + NADP(+) [RHEA:41864]
  (2E)-dodecenoyl-[ACP] + NADPH + H(+) = dodecanoyl-[ACP] + NADP(+) [RHEA:41880]
  hexadecanoyl-[ACP] + H2O = hexadecanoate + holo-[ACP] + H(+) [RHEA:41932]
  tetradecanoyl-[ACP] + H2O = tetradecanoate + holo-[ACP] + H(+) [RHEA:30123]
  (2E)-octadecenoyl-[ACP] + NADPH + H(+) = octadecanoyl-[ACP] + NADP(+) [RHEA:41928]
  (2E)-octenoyl-[ACP] + NADPH + H(+) = octanoyl-[ACP] + NADP(+) [RHEA:41848]
  (3R)-hydroxyoctadecanoyl-[ACP] = (2E)-octadecenoyl-[ACP] + H2O [RHEA:41924]
  (2E)-tetradecenoyl-[ACP] + NADPH + H(+) = tetradecanoyl-[ACP] + NADP(+) [RHEA:41896]
  holo-[ACP] + acetyl-CoA = acetyl-[ACP] + CoA [RHEA:41788]
  (2E)-hexenoyl-[ACP] + NADPH + H(+) = hexanoyl-[ACP] + NADP(+) [RHEA:41832]
  (2E)-hexadecenoyl-[ACP] + NADPH + H(+) = hexadecanoyl-[ACP] + NADP(+) [RHEA:41912]
  3-oxododecanoyl-[ACP] + NADPH + H(+) = (3R)-hydroxydodecanoyl-[ACP] + NADP(+) [RHEA:41872]
  acetyl-[ACP] + malonyl-[ACP] + H(+) = 3-oxobutanoyl-[ACP] + holo-[ACP] + CO2 [RHEA:41800]
  3-oxotetradecanoyl-[ACP] + NADPH + H(+) = (3R)-hydroxytetradecanoyl-[ACP] + NADP(+) [RHEA:41888]
Member: very-long-chain 3-oxoacyl-CoA synthase (EC 2.3.1.199). Genes: ELOVL7 (A0A670JK73)
  a very-long-chain acyl-CoA + malonyl-CoA + H(+) = a very-long-chain 3-oxoacyl-CoA + CO2 + CoA [RHEA:32727]
Member: [acyl-carrier-protein] S-malonyltransferase (EC 2.3.1.39). Genes: MCAT (A0A670HT85), ENSPMRG00000012639.1 (A0A670J535), ENSPMRG00000012654.1 (A0A670J5D7), LOC114607711 (A0A670J6X5), ENSPMRG00000012688.1 (A0A670J854)
  holo-[ACP] + malonyl-CoA = malonyl-[ACP] + CoA [RHEA:41792]
Member: very-long-chain (3R)-3-hydroxyacyl-CoA dehydratase (EC 4.2.1.134). Genes: HACD2 (A0A670HPB8), HACD1 (A0A670IYC3), HACD3 (A0A670JC39), HACD4 (A0A670KDU3)
  a very-long-chain (3R)-3-hydroxyacyl-CoA = a very-long-chain (2E)-enoyl-CoA + H2O [RHEA:45812]
  (3R)-hydroxyhexadecanoyl-CoA = (2E)-hexadecenoyl-CoA + H2O [RHEA:39159]

Pathway: fatty acid biosynthesis (lipid metabolism) in Podarcis muralis.
